Organism: Oropetium thomaeum
Source: MapMan bin assignment (PLAZA 5.0)

Genes assigned to this bin (1):
- Ot_Chr6_g12300

MapMan bin: Phytohormone action > strigolactone > biosynthesis > carotenoid cleavage dioxygenase (CCD7)
Identifier: 11.9.1.2
Parent bin: Phytohormone action > strigolactone > biosynthesis
